Organism: Chara braunii
Source: MapMan bin assignment (PLAZA 5.0)

Genes assigned to this bin (1):
- CBR_g30301

MapMan bin: Solute transport > primary active transport > V-type ATPase complex > assembly factor (VMA21)
Identifier: 24.1.1.3
Parent bin: Solute transport > primary active transport > V-type ATPase complex
